# LOC101510444 targets

Organism: Cicer arietinum
Source: PlantRegMap
Method: promoter scan with the factor's binding motif, no further support

Genes with the motif in their promoter (461):
LOC101488278 LOC101488285 LOC101488299 LOC101488345 LOC101488351 LOC101488392 LOC101488394 LOC101488411 LOC101488500 LOC101488646 LOC101488736 LOC101488767 LOC101488975 LOC101489032 LOC101489035 LOC101489121 LOC101489163 LOC101489166 LOC101489224 LOC101489332 LOC101489333 LOC101489356 LOC101489373 LOC101489391 LOC101489403
LOC101489413 LOC101489431 LOC101489525 LOC101489637 LOC101489720 LOC101489737 LOC101489762 LOC101489797 LOC101489830 LOC101489880 LOC101489909 LOC101489957 LOC101490031 LOC101490079 LOC101490083 LOC101490095 LOC101490284 LOC101490285 LOC101490396 LOC101490529 LOC101490923 LOC101490998 LOC101491233 LOC101491278 LOC101491348
LOC101491370 LOC101491461 LOC101491468 LOC101491526 LOC101491548 LOC101491576 LOC101491830 LOC101492017 LOC101492050 LOC101492139 LOC101492280 LOC101492354 LOC101492487 LOC101492521 LOC101492565 LOC101492597 LOC101492610 LOC101492671 LOC101492693 LOC101492713 LOC101492814 LOC101492843 LOC101492867 LOC101492900 LOC101492926
LOC101492954 LOC101492992 LOC101493060 LOC101493189 LOC101493224 LOC101493431 LOC101493570 LOC101493684 LOC101493733 LOC101493799 LOC101493933 LOC101493966 LOC101494041 LOC101494093 LOC101494167 LOC101494257 LOC101494289 LOC101494308 LOC101494361 LOC101494409 LOC101494510 LOC101494524 LOC101494596 LOC101494608 LOC101494796
LOC101494887 LOC101495002 LOC101495106 LOC101495253 LOC101495386 LOC101495402 LOC101495508 LOC101495535 LOC101495560 LOC101495565 LOC101495614 LOC101495615 LOC101495661 LOC101495703 LOC101495859 LOC101495993 LOC101496001 LOC101496101 LOC101496253 LOC101496348 LOC101496429 LOC101496453 LOC101496512 LOC101496541 LOC101496562
LOC101496570 LOC101496591 LOC101496653 LOC101496719 LOC101496899 LOC101496973 LOC101497047 LOC101497142 LOC101497165 LOC101497284 LOC101497463 LOC101497551 LOC101497560 LOC101497605 LOC101497770 LOC101497772 LOC101497808 LOC101497975 LOC101498072 LOC101498089 LOC101498177 LOC101498185 LOC101498288 LOC101498340 LOC101498430
LOC101498450 LOC101498461 LOC101498477 LOC101498495 LOC101498508 LOC101498571 LOC101498595 LOC101498629 LOC101498729 LOC101498767 LOC101498884 LOC101499031 LOC101499062 LOC101499240 LOC101499250 LOC101499307 LOC101499348 LOC101499591 LOC101499631 LOC101499685 LOC101499697 LOC101499721 LOC101499820 LOC101499833 LOC101499862
LOC101499880 LOC101500018 LOC101500062 LOC101500140 LOC101500210 LOC101500222 LOC101500254 LOC101500353 LOC101500373 LOC101500424 LOC101500494 LOC101500662 LOC101500688 LOC101500699 LOC101500740 LOC101500781 LOC101500838 LOC101500980 LOC101501008 LOC101501027 LOC101501041 LOC101501078 LOC101501102 LOC101501123 LOC101501236
LOC101501250 LOC101501406 LOC101501425 LOC101501455 LOC101501465 LOC101501506 LOC101501528 LOC101501613 LOC101501630 LOC101501661 LOC101501757 LOC101501765 LOC101501815 LOC101501938 LOC101501974 LOC101502038 LOC101502100 LOC101502112 LOC101502476 LOC101502522 LOC101502541 LOC101502572 LOC101502606 LOC101502624 LOC101502690
LOC101502875 LOC101502926 LOC101503041 LOC101503114 LOC101503167 LOC101503202 LOC101503391 LOC101503404 LOC101503490 LOC101503563 LOC101503584 LOC101503597 LOC101503598 LOC101503652 LOC101503679 LOC101503766 LOC101503772 LOC101503854 LOC101503868 LOC101503948 LOC101504167 LOC101504179 LOC101504192 LOC101504230 LOC101504242
LOC101504313 LOC101504346 LOC101504514 LOC101504568 LOC101504703 LOC101504766 LOC101504874 LOC101504944 LOC101504953 LOC101504976 LOC101505024 LOC101505156 LOC101505246 LOC101505291 LOC101505326 LOC101505344 LOC101505441 LOC101505490 LOC101505552 LOC101505698 LOC101505738 LOC101505796 LOC101505894 LOC101506057 LOC101506093
LOC101506120 LOC101506150 LOC101506164 LOC101506180 LOC101506260 LOC101506261 LOC101506531 LOC101506570 LOC101506614 LOC101506685 LOC101506702 LOC101506781 LOC101506802 LOC101506888 LOC101506907 LOC101506952 LOC101507041 LOC101507121 LOC101507133 LOC101507228 LOC101507486 LOC101507582 LOC101507612 LOC101507675 LOC101507746
LOC101507772 LOC101507802 LOC101507841 LOC101507847 LOC101507926 LOC101507930 LOC101507948 LOC101507960 LOC101507979 LOC101508115 LOC101508221 LOC101508289 LOC101508346 LOC101508378 LOC101508401 LOC101508473 LOC101508488 LOC101508746 LOC101508782 LOC101508928 LOC101509006 LOC101509045 LOC101509206 LOC101509211 LOC101509300
LOC101509322 LOC101509377 LOC101509390 LOC101509420 LOC101509489 LOC101509506 LOC101509546 LOC101509638 LOC101509771 LOC101509826 LOC101509955 LOC101509977 LOC101510091 LOC101510111 LOC101510112 LOC101510142 LOC101510275 LOC101510325 LOC101510326 LOC101510363 LOC101510557 LOC101510592 LOC101510623 LOC101510655 LOC101510711
LOC101510734 LOC101510847 LOC101511235 LOC101511237 LOC101511254 LOC101511280 LOC101511321 LOC101511584 LOC101511625 LOC101511660 LOC101511771 LOC101511854 LOC101511879 LOC101511910 LOC101511928 LOC101512002 LOC101512035 LOC101512140 LOC101512272 LOC101512283 LOC101512310 LOC101512354 LOC101512383 LOC101512402 LOC101512543
LOC101512618 LOC101512636 LOC101512665 LOC101512748 LOC101512802 LOC101512849 LOC101512915 LOC101512948 LOC101512995 LOC101513041 LOC101513100 LOC101513192 LOC101513250 LOC101513258 LOC101513278 LOC101513614 LOC101513619 LOC101513675 LOC101513702 LOC101513731 LOC101513883 LOC101513893 LOC101513972 LOC101514034 LOC101514106
LOC101514256 LOC101514286 LOC101514295 LOC101514317 LOC101514326 LOC101514340 LOC101514356 LOC101514375 LOC101514417 LOC101514472 LOC101514582 LOC101514617 LOC101514935 LOC101515085 LOC101515147 LOC101515172 LOC101515190 LOC101515237 LOC101515422 LOC101515467 LOC101515563 LOC101515584 LOC101515599 LOC101515615 LOC101515745
LOC105851094 LOC105851172 LOC105851302 LOC105851322 LOC105851430 LOC105851431 LOC105851460 LOC105851528 LOC105851536 LOC105851604 LOC105851699 LOC105851807 LOC105851910 LOC105851954 LOC105851971 LOC105852015 LOC105852032 LOC105852182 LOC105852187 LOC105852190 LOC105852283 LOC105852307 LOC105852494 LOC105852499 LOC105852779
LOC105852869 LOC105852984 LOC105852999 LOC105853017 LOC105853071 NHX1 TRNAD-GUC TRNAE-CUC TRNAK-UUU TRNAL-UAA TRNAM-CAU

Product: agamous-like MADS-box protein MADS3
